Protein modification > glycosylation > C-linked glycosylation
Carpinus fangiana, MapMan bin assignment (PLAZA 5.0)

Identifier: 18.1.3
Parent bin: Protein modification > glycosylation
Child terms with annotated genes: Protein modification > glycosylation > C-linked glycosylation > C-glucosyltransferase (CGT) (2)

Protein modification > glycosylation > C-linked glycosylation > C-glucosyltransferase (CGT) (2):
- Cfa008904
- Cfa008906
